A KEGG organism pathway
Organism: Penaeus vannamei (Pacific white shrimp) (Eukaryotes > Animals > other Arthropods > Crustaceans)
The steps and any description are KEGG's general ones. This genome's genes are matched to them by orthology.

Genes
* 113809161: histone-lysine N-methyltransferase E(z) isoform X1 [K11430; EC 2.1.1.356]
* 113823898: polycomb protein EED isoform X1 [K11462]
* Su(z)12 (113802844): polycomb protein suz12-A isoform X1 [K11463]
* Caf1-55 (113813708): chromatin assembly factor 1 p55 subunit isoform X1 [K10752]
* 113828368: PHD finger protein 19 isoform X1 [K11485]
* caly (113820657): ubiquitin carboxyl-terminal hydrolase calypso isoform X1 [K08588; EC 3.4.19.12]
* 113822143: polycomb group protein Asx [K11471]
* 138867644: polycomb group protein Asx-like [K11471]
* sxc (113825049): UDP-N-acetylglucosamine--peptide N-acetylglucosaminyltransferase 110 kDa subunit isoform X1 [K09667; EC 2.4.1.255]
* Hcf (113829621): host cell factor 2 isoform X1 [K14966]
* 113802661: transcriptional repressor protein YY1-like [K09201]
* 113828986: forkhead box protein K2 isoform X1 [K09404]
* Sce (113820191): E3 ubiquitin-protein ligase RING1 [K10695; EC 2.3.2.27]
* 113817609: polyhomeotic-like protein 2 isoform X1 [K11458]
* Scm (113804874): LOW QUALITY PROTEIN: polycomb protein SCMH1 [K11461]
* 113813336: uncharacterized protein [K06689; EC 2.3.2.23]
* 113813338: ubiquitin-conjugating enzyme E2 D2B [K06689; EC 2.3.2.23]
* 113813339: ubiquitin-conjugating enzyme E2 D2B [K06689; EC 2.3.2.23]
* 113829090: ubiquitin-conjugating enzyme E2-17 kDa [K06689; EC 2.3.2.23]
* 113829108: ubiquitin-conjugating enzyme E2 2 [K06689; EC 2.3.2.23]
* RYBP (113820764): YY1-associated factor 2 isoform X1 [K11468]
* 113812052: lysine-specific demethylase 2A [K10276; EC 1.14.11.27]
* SkpA (113812043): S-phase kinase-associated protein 1 [K03094]
* Usp7 (113820154): ubiquitin carboxyl-terminal hydrolase 7 isoform X1 [K11838; EC 3.4.19.12]
* l(3)73Ah (113803265): polycomb group RING finger protein 3 [K11488]
* 113814402: casein kinase II subunit beta isoform X2 [K03115]
* 138859168: casein kinase II subunit beta isoform X1 [K03115]
* wap (138861097): DDB1- and CUL4-associated factor 7 [K11805]
* 113827330: testis-expressed protein 10 [K14827]
* nej (113808837): CREB-binding protein isoform X1 [K04498; EC 2.3.1.48]
* 113809925: transcription factor Dp-1 isoform X1 [K04683]
* Max (113818098): protein max isoform X1 [K04453]
* l(3)mbt (113820436): lethal(3)malignant brain tumor-like protein 3 [K24387]
* wds (113827963): WD repeat-containing protein 5 [K14963]
* HDAC1 (113807359): probable histone deacetylase 1-B [K06067; EC 3.5.1.98]

The pathway described above: Polycomb repressive complex - Penaeus vannamei (Pacific white shrimp)
KEGG pathway pvm03083
Class: Genetic Information Processing > Chromosome
